Molybdopterin biosynthesis in Solidesulfovibrio carbinoliphilus subsp. oakridgensis

Class: Cofactor biosynthesis. Proteins placed by automatic annotation (unreviewed entries).

Member: molybdopterin synthase (EC 2.8.1.12). Genes: DFW101_3589 (G7Q5M6)
  2 [molybdopterin-synthase sulfur-carrier protein]-C-terminal-Gly-aminoethanethioate + cyclic pyranopterin phosphate + H2O = molybdopterin + 2 [molybdopterin-synthase sulfur-carrier protein]-C-terminal Gly-Gly + 2 H(+) [RHEA:26333]
Member: molybdopterin adenylyltransferase (EC 2.7.7.75). Genes: DFW101_1881 (G7Q4W1)
  molybdopterin + ATP + H(+) = adenylyl-molybdopterin + diphosphate [RHEA:31331]
Member: molybdopterin molybdotransferase (EC 2.10.1.1). Genes: DFW101_2447 (G7Q6W8), DFW101_2451 (G7Q6X2), DFW101_2626 (G7Q9J0)
  adenylyl-molybdopterin + molybdate = Mo-molybdopterin + AMP + H(+) [RHEA:35047]
Member: GTP 3',8-cyclase (EC 4.1.99.22). Genes: moaA (DFW101_0531, G7QDP2)
  GTP + AH2 + S-adenosyl-L-methionine = (8S)-3',8-cyclo-7,8-dihydroguanosine 5'-triphosphate + 5'-deoxyadenosine + L-methionine + A + H(+) [RHEA:49576]
Member: cyclic pyranopterin monophosphate synthase (EC 4.6.1.17). Genes: moaC (DFW101_0077, G7QCD8)
  (8S)-3',8-cyclo-7,8-dihydroguanosine 5'-triphosphate = cyclic pyranopterin phosphate + diphosphate [RHEA:49580]
Other members. Genes: DFW101_3099 (G7Q8L2)
